Organism: Mus musculus (translated from human by orthology)

Regulation collected from pathway and interaction resources:
Irak1 (Interleukin-1 receptor-associated kinase 1) activates [this gene product] [HINT, HPRD, InnateDB, PhosphoPoint, SIGNOR, SPIKE; PMID 12874243, 16884718, 17997719, 19081057, 17675297, 18326498, 17145710]
Map3k14 (Mitogen-activated protein kinase kinase kinase 14) acts on [this gene product] [HPRD, PhosphoPoint, SPIKE; PMID 12874243, 17145710]
Map3k7 (Mitogen-activated protein kinase kinase kinase 7) acts on [this gene product] [HPRD, PhosphoPoint, SPIKE; PMID 12874243, 17145710]

Target: Peli3
Identifier: A0A0R4J057